Organism: Quercus lobata
Source: MapMan bin assignment (PLAZA 5.0)

Genes assigned to this bin (1):
- PQL3 (PsbQ-like 3)

MapMan bin: Photosynthesis > photophosphorylation > chlororespiration > NADH dehydrogenase-like (NDH) complex > assembly and maintenance > assembly factor (PQL3)
Identifier: 1.1.8.1.6.11
Parent bin: Photosynthesis > photophosphorylation > chlororespiration > NADH dehydrogenase-like (NDH) complex > assembly and maintenance
